Phospholipid metabolism in Limnospira maxima CS-328

Class: Lipid metabolism. Proteins placed by automatic annotation (unreviewed entries).

Member: acyl phosphate:glycerol-3-phosphate acyltransferase (EC 2.3.1.275). Genes: plsY (AmaxDRAFT_5457, B5W9K7)
  an acyl phosphate + sn-glycerol 3-phosphate = a 1-acyl-sn-glycero-3-phosphate + phosphate [RHEA:34075]
Member: phosphate acyltransferase (EC 2.3.1.274). Genes: plsX (AmaxDRAFT_3469, B5W3X1)
  a fatty acyl-[ACP] + phosphate = an acyl phosphate + holo-[ACP] [RHEA:42292]
